Tyrosine metabolism in Campylobacter rectus RM3267
Subsystem of AGORA2 Campylobacter rectus RM3267, a genome-scale metabolic model of Campylobacter rectus RM3267, version 2.01. It holds 5 reactions and 7 genes.

- L-Arogenate + Nicotinamide adenine dinucleotide ⇌ Carbon dioxide + Nicotinamide adenine dinucleotide - reduced + L-tyrosine in the cytosol. Arogenate dehydrogenase (NAD+) (EC 1.3.1.43), encoded by 553218.4.241_24.peg. MetaNetX MNXR7251.
- S-Adenosyl-L-methionine + Nicotinamide adenine dinucleotide phosphate - reduced + L-tyrosine ⇌ 5-Deoxyadenosine + proton + Iminoglycine + L-methionine + Nicotinamide adenine dinucleotide phosphate + p-Cresol in the cytosol. 2-iminoacetate synthase, encoded by 553218.4.2246.peg or 553218.4.2622.peg.
- 2-Oxoglutarate + L-tyrosine ⇌ 3-(4-hydroxyphenyl)pyruvate + L-glutamate in the cytosol. Tyrosine Transaminase (EC 2.6.1.1, 2.6.1.5, 2.6.1.57, 2.6.1.9), encoded by 553218.4.2711_21.peg or 553218.4.398_17_20.peg or 553218.4.398_17_20.peg or 553218.4.455_21.peg. KEGG R00734; MetaNetX MNXR105000.
- Nicotinamide adenine dinucleotide + Prephenate → 3-(4-hydroxyphenyl)pyruvate + Carbon dioxide + Nicotinamide adenine dinucleotide - reduced in the cytosol. prephenate dehydrogenase (EC 1.3.1.12), encoded by 553218.4.241_24.peg. MetaNetX MNXR4402.
- Nicotinamide adenine dinucleotide phosphate + Prephenate → 3-(4-hydroxyphenyl)pyruvate + Carbon dioxide + Nicotinamide adenine dinucleotide phosphate - reduced in the cytosol. PrephenateNADP+ oxidoreductase(decarboxylating) (EC 1.3.1.13), encoded by g.2258.peg.1008. MetaNetX MNXR4403.

Genes: 553218.4.2246.peg, 553218.4.2622.peg, 553218.4.241_24.peg, g.2258.peg.1008, 553218.4.2711_21.peg, 553218.4.398_17_20.peg, 553218.4.455_21.peg